Paenibacillus barcinonensis KACC11450
=====================================

Carbohydrate-active enzymes of this genome, by CAZy family (locus or protein name [GenBank protein]).
Taxonomy ID: 198119
Lineage: cellular organisms; Bacteria; Bacillati; Bacillota; Bacilli; Caryophanales; Paenibacillaceae; Paenibacillus
Glycoside Hydrolases (GH) in 129 proteins; GlycosylTransferases (GT) in 50 proteins; Polysaccharide Lyases (PL) in 12 proteins; Carbohydrate Esterases (CE) in 19 proteins; Carbohydrate-Binding Modules (CBM) in 54 proteins

GH1 (10): HUB98_00800 [QKS59903.1]; HUB98_09710 [QKS60061.1]; HUB98_12900 [QKS57126.1]; HUB98_04300 (AscB) [QKS55616.1]; HUB98_01860 (fragment) [QKS55176.1]; HUB98_01760 (AscB) [QKS55160.1]; HUB98_09715 [QKS56584.1]; HUB98_01865 (fragment) [QKS55177.1]; HUB98_10185 [QKS56669.1]; HUB98_00655 (AscB) [QKS54968.1]
GH2 (5): HUB98_27380 [QKS59560.1]; HUB98_28950 [QKS60440.1]; HUB98_27710 [QKS59616.1]; HUB98_23420 [QKS58878.1]; HUB98_02070 (UidA) [QKS55214.1]
GH3 (7): HUB98_25555 [QKS59234.1]; HUB98_18220 [QKS58030.1]; HUB98_00440 (NagZ) [QKS59895.1]; HUB98_18285 [QKS60225.1]; HUB98_02470 (BglX) [QKS59936.1]; HUB98_11685 [QKS56923.1]; HUB98_18930 (NagZ) [QKS58113.1]
GH3+CBM6 (2): HUB98_15000 [QKS57482.1]; HUB98_07410 [QKS56187.1]
GH4 (3): HUB98_22150 [QKS58661.1]; HUB98_18400 [QKS58057.1]; HUB98_00110 [QKS54876.1]
GH5 (1): HUB98_28875 [QKS59826.1]
GH5+CBM13 (1): HUB98_01500 [QKS55116.1]
GH6+CBM3 (1): HUB98_22110 [QKS58655.1]
GH8 (1): HUB98_01525 [QKS55120.1]
GH9+CBM3+CBM3 (1): HUB98_22665 [QKS58745.1]
GH10 (2): HUB98_16295 [QKS57705.1]; HUB98_10055 [QKS56648.1]
GH11 (1): HUB98_01540 [QKS55123.1]
GH13 (6): HUB98_15220 [QKS57524.1]; HUB98_27305 (fragment) [QKS59547.1]; HUB98_00050 [QKS59884.1]; HUB98_02220 [QKS55240.1]; HUB98_00065 (TreC) [QKS54869.1]; HUB98_02215 [QKS55239.1]
GH16 (1): HUB98_01550 [QKS59918.1]
GH18 (2): HUB98_28905 [QKS60438.1]; HUB98_12485 [QKS57051.1]
GH23 (3): HUB98_26685 [QKS59438.1]; HUB98_08325 [QKS56342.1]; HUB98_05220 [QKS55783.1]
GH25 (1): HUB98_23065 [QKS58815.1]
GH27 (2): HUB98_21280 [QKS60285.1]; HUB98_01360 [QKS55090.1]
GH28 (1): HUB98_19455 [QKS58204.1]
GH29 (3): HUB98_18240 [QKS58034.1]; HUB98_18260 [QKS58037.1]; HUB98_00820 [QKS54997.1]
GH30 (3): HUB98_28780 [QKS59809.1]; HUB98_01920 [QKS55187.1]; HUB98_09835 [QKS56607.1]
GH30+CBM13 (1): HUB98_09820 [QKS56604.1]
GH30+CBM35 (1): HUB98_27270 [QKS60404.1]
GH30+CBM35+GH30 (1): HUB98_01400 [QKS55098.1]
GH31 (1): HUB98_27540 (YicI) [QKS59588.1]
GH32 (2): HUB98_00005 [QKS59882.1]; HUB98_00635 [QKS54964.1]
GH33 (1): HUB98_18230 [QKS58032.1]
GH35 (2): HUB98_18245 [QKS58035.1]; HUB98_09830 [QKS56606.1]
GH36 (1): HUB98_23545 [QKS58902.1]
GH38 (6): HUB98_11665 [QKS56920.1]; HUB98_11680 [QKS56922.1]; HUB98_18140 [QKS58015.1]; HUB98_18290 [QKS58042.1]; HUB98_00115 [QKS54877.1]; HUB98_00860 [QKS55004.1]
GH42 (2): HUB98_27485 [QKS60409.1]; HUB98_27655 [QKS59607.1]
GH43 (5): HUB98_22775 [QKS58765.1]; HUB98_22750 [QKS60323.1]; HUB98_22730 [QKS58757.1]; HUB98_02095 [QKS55218.1]; HUB98_02550 [QKS55301.1]
GH43+CBM32 (1): HUB98_02350 [QKS55265.1]
GH43+CBM32+CBM42 (1): HUB98_16320 [QKS57709.1]
GH43+CBM42 (1): HUB98_09825 [QKS56605.1]
GH43+CBM6 (1): HUB98_01425 [QKS55102.1]
GH43+CBM6+CBM36 (1): HUB98_09520 [QKS56554.1]
GH43+CBM91 (4): HUB98_21360 [QKS58531.1]; HUB98_02120 [QKS55222.1]; HUB98_09525 [QKS56555.1]; HUB98_01430 [QKS55103.1]
GH43+GH43 (1): HUB98_02005 [QKS59929.1]
GH48+CBM3 (1): HUB98_22670 [QKS58746.1]
GH51 (3): HUB98_22685 [QKS58749.1]; HUB98_17640 [QKS57943.1]; HUB98_01740 [QKS55156.1]
GH52 (1): HUB98_02755 [QKS55335.1]
GH53 (2): HUB98_27480 [QKS59578.1]; HUB98_11780 [QKS56942.1]
GH67 (1): HUB98_02750 [QKS55334.1]
GH74+CBM3 (1): HUB98_27680 [QKS60415.1]
GH78 (1): HUB98_07380 [QKS60009.1]
GH88 (2): HUB98_18985 [QKS58122.1]; HUB98_02500 [QKS55291.1]
GH94 (1): HUB98_14710 [QKS57434.1]
GH95 (2): HUB98_01370 [QKS55092.1]; HUB98_01895 [QKS55182.1]
GH105 (4): HUB98_21320 [QKS58525.1]; HUB98_16040 [QKS57662.1]; HUB98_18485 [QKS58072.1]; HUB98_10310 [QKS56688.1]
GH112 (1): HUB98_21325 (GnpA) [QKS58526.1]
GH120 (1): HUB98_16745 [QKS57785.1]
GH125 (3): HUB98_22485 [QKS60318.1]; HUB98_11675 [QKS56921.1]; HUB98_00840 [QKS55001.1]
GH126 (1): HUB98_16090 [QKS57671.1]
GH146 (1): HUB98_21755 [QKS58593.1]
GH171 (1): HUB98_18925 [QKS58112.1]
GH193 (1): HUB98_02010 [QKS55203.1]
GT1 (1): HUB98_01880 [QKS55179.1]
GT2 (21): HUB98_16075 [QKS57668.1]; HUB98_11490 [QKS56888.1]; HUB98_15410 [QKS57558.1]; HUB98_16645 [QKS57765.1]; HUB98_15405 [QKS57557.1]; HUB98_16650 [QKS57766.1]; HUB98_25125 [QKS59157.1]; HUB98_14515 [QKS60146.1]; HUB98_12790 (fragment) [QKS60119.1]; HUB98_24670 [QKS59083.1]; HUB98_11505 [QKS56890.1]; HUB98_11260 [QKS56849.1]; HUB98_11510 [QKS60096.1]; HUB98_15385 (fragment) [QKS60165.1]; HUB98_07325 [QKS60007.1]; HUB98_11270 [QKS56851.1]; HUB98_15400 (fragment) [QKS57556.1]; HUB98_11515 [QKS56891.1]; HUB98_21460 [QKS58548.1]; HUB98_12785 [QKS60118.1]; HUB98_00940 [QKS55018.1]
GT4 (13): HUB98_15585 [QKS57587.1]; HUB98_23200 [QKS58840.1]; HUB98_15390 [QKS57554.1]; HUB98_23210 [QKS58842.1]; HUB98_23190 (fragment) [QKS58838.1]; HUB98_23205 [QKS58841.1]; HUB98_23215 [QKS58843.1]; HUB98_27225 [QKS59534.1]; HUB98_11240 [QKS56845.1]; HUB98_11295 [QKS56855.1]; HUB98_11225 [QKS56843.1]; HUB98_04825 (BshA) [QKS55710.1]; HUB98_10270 [QKS56682.1]
GT5 (1): HUB98_03330 (GlgA) [QKS55440.1]
GT26 (1): HUB98_14295 [QKS57361.1]
GT28 (3): HUB98_25115 [QKS59155.1]; HUB98_23125 [QKS58826.1]; HUB98_08150 (MurG) [QKS56310.1]
GT35 (1): HUB98_00035 [QKS54864.1]
GT51 (4): HUB98_24055 [QKS58981.1]; HUB98_17615 [QKS57939.1]; HUB98_07645 [QKS56229.1]; HUB98_04135 [QKS55586.1]
GT119 (3): HUB98_08155 (SpovE) [QKS56311.1]; HUB98_07595 (FtsW) [QKS56219.1]; HUB98_14460 [QKS57391.1]
GTnc (2): HUB98_06380 [QKS56006.1]; HUB98_05375 [QKS55814.1]
PL1 (2): HUB98_15725 [QKS57609.1]; HUB98_09670 [QKS56577.1]
PL3 (1): HUB98_21565 [QKS60292.1]
PL8 (1): HUB98_02505 [QKS55292.1]
PL9 (2): HUB98_09600 [QKS60057.1]; HUB98_07100 [QKS56135.1]
PL10 (2): HUB98_27260 (PelA) [QKS59541.1]; HUB98_14740 (PelA) [QKS57438.1]
PL11 (1): HUB98_22115 [QKS60306.1]
PL12 (1): HUB98_25885 [QKS59296.1]
PL33 (1): HUB98_18975 [QKS58120.1]
CE2 (1): HUB98_16385 [QKS57722.1]
CE4 (11): HUB98_09385 [QKS60052.1]; HUB98_25685 (PdaA) [QKS59259.1]; HUB98_27405 [QKS59564.1]; HUB98_02570 [QKS59938.1]; HUB98_18090 [QKS58007.1]; HUB98_28235 [QKS60423.1]; HUB98_13480 (PdaB) [QKS57212.1]; HUB98_20775 [QKS58431.1]; HUB98_10485 [QKS56720.1]; HUB98_00250 [QKS54900.1]; HUB98_03300 [QKS55434.1]
CE4+CBM36 (1): HUB98_01635 [QKS55139.1]
CE8 (1): HUB98_16035 [QKS57661.1]
CE9 (1): HUB98_11180 (NagA) [QKS56834.1]
CE12 (2): HUB98_20695 (fragment) [QKS60274.1]; HUB98_00185 [QKS54890.1]
CE12+PL11 (1): HUB98_15895 [QKS60178.1]
CE14 (1): HUB98_04830 (Bshb1) [QKS55711.1]
CBM9 (1): HUB98_26715 [QKS59443.1]
CBM22+CBM22+GH10+CBM9+CBM9 (1): HUB98_25610 [QKS59245.1]
CBM22+GH10+CBM9+CBM9 (2): HUB98_02295 [QKS55255.1]; HUB98_09645 [QKS56572.1]
CBM32+GH53+CBM47 (1): HUB98_04485 [QKS55644.1]
CBM34+GH13 (1): HUB98_19805 [QKS58263.1]
CBM35+GH26+CBM3 (1): HUB98_02955 [QKS59949.1]
CBM48+GH13 (3): HUB98_10295 (PulA) [QKS60073.1]; HUB98_10300 (PulA) [QKS60074.1]; HUB98_03335 (GlgB) [QKS55441.1]
CBM50 (10): HUB98_19725 [QKS58250.1]; HUB98_22955 [QKS60328.1]; HUB98_22870 [QKS58782.1]; HUB98_26910 [QKS60398.1]; HUB98_16240 [QKS57696.1]; HUB98_23025 [QKS58808.1]; HUB98_16875 [QKS57808.1]; HUB98_03305 [QKS55435.1]; HUB98_03605 [QKS55492.1]; HUB98_10945 [QKS56792.1]
CBM50+CBM50 (1): HUB98_10810 [QKS56766.1]
CBM54+GH16+CBM4+CBM4+CBM6+CBM4+CBM4 (1): HUB98_01585 [QKS55131.1]
CBM63 (1): HUB98_09760 [QKS56592.1]
CBM66+GH43 (1): HUB98_00525 [QKS54946.1]
CBM67 (1): HUB98_09350 [QKS56524.1]